Multi-process regulation > phosphatidylinositol and inositol phosphate system > biosynthesis > phosphatidylinositol kinase activities > phosphatidylinositol 3-phosphate 5-kinase (FAB1)
Spirodela polyrhiza, MapMan bin assignment (PLAZA 5.0)

Identifier: 27.5.1.4.4
Parent bin: Multi-process regulation > phosphatidylinositol and inositol phosphate system > biosynthesis > phosphatidylinositol kinase activities

Genes assigned to this bin (5):
- Spipo7G0041300
- Spipo9G0043700
- Spipo20G0006500
- Spipo0G0034600
- Spipo20G0015300
